Organism: Galdieria sulphuraria
Source: MapMan bin assignment (Mercator4 X4, Ensembl Plants 39)

Genes assigned to this bin (2):
- Gasu_08030 (haloacid dehalogenaselike hydrolase)
- Gasu_60510 (haloacid dehalogenaselike hydrolase)

MapMan bin: Photosynthesis > calvin cycle > ribulose-1,5-bisphosphat carboxylase/oxygenase (RuBisCo) activity > regulation > CbbY xylulose-1,5-bisphosphate phosphatase
Identifier: 1.2.1.3.3
Parent bin: Photosynthesis > calvin cycle > ribulose-1,5-bisphosphat carboxylase/oxygenase (RuBisCo) activity > regulation
